# RNA processing > organelle machinery

Organism: Beta vulgaris subsp. vulgaris
Source: MapMan bin assignment (MapMan store resource 534)

RNA processing > organelle machinery > pre-RNA splicing (58):
- bv6_132710_gapx
- bv3_065350_rcse
- bv9_216840_qshz
- bv6_155210_mmuz
- bv6_127860_ahnw
- bv5_112560_pgtd
- bv2_027010_qsha
- bv8_191090_uxhh
- bv4_097080_gyhg
- bv6_132390_tjhm
- bv3_057450_tpmt
- bv1_019830_ykoj
- bv9_212040_oedj
- bv6_148580_houh
- alg63271.1
- bv2_038060_wndf
- bv3_062400_tijf
- bv9_216670_ujwg
- bv2_028630_mzsi
- bv4_071000_xxnc
- bv3_055910_cxxo
- bv9_218580_pcrs
- bv6_130670_adyt
- bv8_184720_kdoj
- bv8_201850_tspu
- bv4_092730_zotp
- bv_010310_uhnk
- bv4_076170_escy
- bv1_005210_uaec
- bv_000740_catk
- bv9_222910_gqdw
- bv6_127890_ngne
- bv2_043340_stpe
- bv6_153390_qddd
- bv9_203960_uxns
- bv2_042820_dqgh
- mat-r (maturase)
- bv7_180390_yuwu
- bv3_061610_amak
- bv1_002130_ikqn
- bv2_036450_ykuk
- bv4_087930_qeam
- bv6_132420_tkgx
- bv5_110780_hekx
- bv6_137320_fscr
- bv3_049910_ongj
- bv9_205070_teyy
- bv6_138720_tont
- bv5_124760_wmaq
- bv1_019220_mogs
- bv6_132380_ouwf
- bv6_137230_qwgj
- bv_003730_pwqa
- bv8_194280_qtnq
- bv9_220640_dguc
- bv2_027050_tseg
- bv1_017540_qnxe
- bv3_063860_wxwc

RNA processing > organelle machinery > RNA modification (63):
- bv1_006150_pykt
- bv1_006660_uxgf
- bv1_007790_iasp
- bv1_010800_jqkq
- bv1_013180_mzkc
- bv1_015830_wuyn
- bv1_019100_rauo
- bv2_023890_wppw
- bv2_026760_czkr
- bv2_028540_pjom
- bv2_039680_zsad
- bv2_041230_cqco
- bv2_045190_rrto
- bv3_051660_jjuu
- bv3_063020_skzo
- bv3_065100_mart
- bv3_065550_whqs
- bv4_072420_aupj
- bv4_072600_tpih
- bv4_077560_utxm
- bv4_080060_uper
- bv4_081330_jesw
- bv4_081840_hkch
- bv4_086130_hchd
- bv4_092380_ytxo
- bv4_094640_yxsu
- bv5_110990_qtug
- bv5_114930_sgec
- bv5_117830_dwxi
- bv5_120030_jkza
- bv5_122600_cgcu
- bv5_123530_kmsw
- bv5_123560_oerh
- bv5_124120_dfss
- bv5_125300_ktju
- bv6_127560_hxge
- bv6_132310_fgww
- bv6_140890_maej
- bv6_140940_qyqp
- bv6_143660_crqu
- bv6_143740_jyua
- bv6_150250_aokt
- bv6_150780_jxim
- bv6_154870_esmc
- bv7_158630_edok
- bv7_160390_dmrt
- bv7_165540_intm
- bv7_167920_ohcs
- bv7_171040_znju
- bv7_171870_jtso
- bv7_173180_hfct
- bv7_174460_ujay
- bv8_194630_eauc
- bv8_194980_twac
- bv8_201860_sdcm
- bv9_206350_iimf
- bv9_206670_feis
- bv9_215850_srwo
- bv_003510_cknp
- bv_005700_mhjr
- bv_010660_dixi
- bv_013230_ipnz
- bv_013470_jifm

RNA processing > organelle machinery > RNA homeostasis (22):
- bv1_010370_ptdx
- bv1_021270_jkax
- bv3_054180_pcrr
- bv4_080010_iyhk
- bv4_082320_chwj
- bv4_089050_xnaz
- bv5_108640_czuy
- bv5_110480_qpat
- bv5_112160_kqmc
- bv5_125670_izak
- bv6_133310_sknd
- bv6_152480_unuh
- bv7_161820_asem
- bv7_177110_dcmt
- bv8_184460_orco
- bv8_188130_uqyq
- bv8_190510_hnhm
- bv8_198400_xdmy
- bv8_201230_rrqs
- bv9_219710_cprz
- bv_007510_faer
- bv_009090_mqen

Identifier: 16.6
Parent bin: RNA processing
Child terms with annotated genes: RNA processing > organelle machinery > pre-RNA splicing (58); RNA processing > organelle machinery > RNA modification (63); RNA processing > organelle machinery > RNA homeostasis (22)
